7-cyano-7-deazaguanine biosynthesis in Natrinema gari JCM 14663

Class: Purine metabolism. Proteins placed by automatic annotation (unreviewed entries).

Member: 7-carboxy-7-deazaguanine synthase (EC 4.3.99.3). Genes: queE (C486_16695, L9YW42)
  6-carboxy-5,6,7,8-tetrahydropterin + H(+) = 7-carboxy-7-carbaguanine + NH4(+) [RHEA:27974]
Member: 7-cyano-7-deazaguanine synthase (EC 6.3.4.20). Genes: queC (C486_16700, L9YSL8)
  7-carboxy-7-carbaguanine + NH4(+) + 2 ATP = 7-cyano-7-carbaguanine + 2 AMP + 2 diphosphate + 2 H(+) [RHEA:27982]
